L-proline biosynthesis in Campylobacter blaseri

Class: Amino-acid biosynthesis. Proteins placed by automatic annotation (unreviewed entries).

Sub-pathway: L-glutamate 5-semialdehyde from L-glutamate
Step 1 of 2: glutamate 5-kinase (EC 2.7.2.11). Genes: proB (CQ405_07375, A0A2P8QZC8)
  L-glutamate + ATP = L-glutamyl 5-phosphate + ADP [RHEA:14877]
Step 2 of 2: glutamate-5-semialdehyde dehydrogenase (EC 1.2.1.41). Genes: proA (CQ405_08585, A0A2P8QYE9)
  L-glutamate 5-semialdehyde + phosphate + NADP(+) = L-glutamyl 5-phosphate + NADPH + H(+) [RHEA:19541]

Sub-pathway: L-proline from L-glutamate 5-semialdehyde
Step 1 of 1: pyrroline-5-carboxylate reductase (EC 1.5.1.2). Genes: proC (CQ405_02010, A0A2P8R205)
  L-proline + NADP(+) = (S)-1-pyrroline-5-carboxylate + NADPH + 2 H(+) [RHEA:14109]
  L-proline + NAD(+) = (S)-1-pyrroline-5-carboxylate + NADH + 2 H(+) [RHEA:14105]
